Pathway: Ubiquinone and other terpenoid-quinone biosynthesis - Squalius cephalus (European chub)
KEGG pathway scep00130
Organism: Squalius cephalus (European chub)
Genes are placed on KEGG's reference pathway by orthology. The organism may not use every step.
Only part of this genome's gene assignments is listed here.
Class: Metabolism > Metabolism of cofactors and vitamins

Ubiquinone (UQ), also called coenzyme Q, and plastoquinone (PQ) are electron carriers in oxidative phosphorylation and photosynthesis, respectively. The quinoid nucleus of ubiquinone is derived from the shikimate pathway; 4-hydroxybenzoate is directly formed from chorismate in bacteria, while it can be formed from either chorismate or tyrosine in yeast. The following biosynthesis of terpenoid moiety involves reactions of prenylation, decarboxylation, and three hydroxylations alternating with three methylations. The order of these reactions are somewhat different between bacteria and yeast. Phylloquinone (vitamin K1), menaquinone (vitamin K2), and tocopherol (vitamin E) are fat-soluble vitamins. Phylloquinone is a compound present in all photosynthetic plants serving as a cofactor for photosystem I-mediated electron transport. Menaquinone is an obligatory component of the electron-transfer pathway in bacteria.

Reactions
3,4-Dihydroxy-5-polyprenylbenzoate => 3-Methoxy-4-hydroxy-5-polyprenylbenzoate. 3,4-Dihydroxy-5-polyprenylbenzoate + S-Adenosyl-L-methionine <=> 3-Methoxy-4-hydroxy-5-polyprenylbenzoate + S-Adenosyl-L-homocysteine (R08771, EC 2.1.1.114). Catalysed by polyprenyldihydroxybenzoate methyltransferase / 3-demethylubiquinol 3-O-methyltransferase: coq3 (307172176).
3-Methoxy-4-hydroxy-5-polyprenylbenzoate => 2-Polyprenyl-6-methoxyphenol. 3-Methoxy-4-hydroxy-5-polyprenylbenzoate <=> 2-Polyprenyl-6-methoxyphenol + CO2 (R08772, EC 4.1.1.130). Catalysed by 4-hydroxy-3-methoxy-5-polyprenylbenzoate decarboxylase: coq4 (307158222).
2-Polyprenyl-3-methyl-6-methoxy-1,4-benzoquinone => 2-Polyprenyl-3-methyl-5-hydroxy-6-methoxy-1,4-benzoquinone. 2-Polyprenyl-3-methyl-6-methoxy-1,4-benzoquinone + NADH + Oxygen <=> 2-Polyprenyl-3-methyl-5-hydroxy-6-methoxy-1,4-benzoquinone + NAD+ + H2O (R13408, EC 1.14.13.253). Catalysed by 3-demethoxyubiquinone 3-hydroxylase (NADH): coq7 (307166139).
2-Polyprenyl-3-methyl-5-hydroxy-6-methoxy-1,4-benzoquinone <=> Ubiquinone. 2-Polyprenyl-3-methyl-5-hydroxy-6-methoxy-1,4-benzoquinone + S-Adenosyl-L-methionine <=> Ubiquinone + S-Adenosyl-L-homocysteine (R08781, EC 2.1.1.64). Catalysed by polyprenyldihydroxybenzoate methyltransferase / 3-demethylubiquinol 3-O-methyltransferase: coq3.
Vitamin K1 epoxide => Phylloquinone. Phylloquinone + Oxidized dithiothreitol + H2O <=> Vitamin K1 epoxide + Dithiothreitol (R03511, EC 1.17.4.4). Catalysed by vitamin-K-epoxide reductase (warfarin-sensitive): vkorc1 (307147086), vkorc1l1 (307159446).
2,3-Epoxymenaquinone => Menaquinone. 2,3-Epoxymenaquinone + Dithiothreitol <=> Menaquinone + Oxidized dithiothreitol + H2O (R09992, EC 1.17.4.4). Catalysed by vitamin-K-epoxide reductase (warfarin-sensitive): vkorc1, vkorc1l1.
L-Tyrosine => 3-(4-Hydroxyphenyl)pyruvate. L-Tyrosine + 2-Oxoglutarate <=> 3-(4-Hydroxyphenyl)pyruvate + L-Glutamate (R00734, EC 2.6.1.5). Catalysed by tyrosine aminotransferase: tat (307159975).
2-Hexaprenyl-3-methyl-5-hydroxy-6-methoxy-1,4-benzoquinone => Ubiquinone. 2-Hexaprenyl-3-methyl-5-hydroxy-6-methoxy-1,4-benzoquinone + S-Adenosyl-L-methionine <=> Ubiquinone-6 + S-Adenosyl-L-homocysteine (R02175, EC 2.1.1.64). Catalysed by polyprenyldihydroxybenzoate methyltransferase / 3-demethylubiquinol 3-O-methyltransferase: coq3.
S-Adenosyl-L-methionine + 3-Demethylubiquinone-9 <=> S-Adenosyl-L-homocysteine + Ubiquinone-9 (R07235, EC 2.1.1.64). Catalysed by polyprenyldihydroxybenzoate methyltransferase / 3-demethylubiquinol 3-O-methyltransferase: coq3.

Modules complete in this genome
Ubiquinone biosynthesis, eukaryotes, 4-hydroxybenzoate + polyprenyl-PP => ubiquinone (M00128)
